A KEGG organism pathway
Organism: Amycolatopsis acidiphila (Prokaryotes > Bacteria > Actinomycetota > Amycolatopsis)
Genes are placed on KEGG's reference pathway by orthology. The organism may not use every step.

## Reaction sequence 1
(1) Choline => Betaine aldehyde. Choline + Acceptor <=> Betaine aldehyde + Reduced acceptor (R01025, EC 1.1.99.1). Catalysed by choline dehydrogenase: betA (LWP59_25085).
(2) Betaine aldehyde => Betaine. Betaine aldehyde + NAD+ + H2O <=> Betaine + NADH + 2 H+ (R02565, EC 1.2.1.8). Catalysed by betaine-aldehyde dehydrogenase: LWP59_25080, LWP59_27420, LWP59_28795. Alternatively: Betaine aldehyde + NADP+ + H2O <=> Betaine + NADPH + 2 H+ (R02566, EC 1.2.1.8). Catalysed by betaine-aldehyde dehydrogenase: LWP59_25080, LWP59_27420, LWP59_28795.

## Reaction sequence 2 (genes listed for only part of it)
(1) L-Methionine => S-Adenosyl-L-methionine. Orthophosphate + Diphosphate + S-Adenosyl-L-methionine <=> ATP + L-Methionine + H2O (R00177, EC 2.5.1.6). Catalysed by S-adenosylmethionine synthetase: metK (LWP59_01500), metK (LWP59_21295).
(2) S-Adenosyl-L-methionine => S-Adenosyl-L-homocysteine. Reaction R04858. No gene is listed for this step.
(3) S-Adenosyl-L-homocysteine => L-Homocysteine. S-Adenosyl-L-homocysteine + H2O <=> Adenosine + L-Homocysteine (R00192, EC 3.13.2.1). Catalysed by adenosylhomocysteinase: ahcY (LWP59_33260).
(4) L-Serine + L-Homocysteine => L-Cystathionine. L-Serine + L-Homocysteine <=> L-Cystathionine + H2O (R01290, EC 4.2.1.22). Catalysed by cystathionine beta-synthase: LWP59_22290, LWP59_33690.

## Reaction sequence 3 (genes listed for only part of it)
(1) Tetrahydrofolate <=> 5,10-Methylenetetrahydrofolate. 5,10-Methylenetetrahydrofolate + Glycine + H2O <=> Tetrahydrofolate + L-Serine (R00945, EC 2.1.2.1). Catalysed by glycine hydroxymethyltransferase: LWP59_25065, LWP59_36395.
(2) 5,10-Methylenetetrahydrofolate <=> 5,10-Methenyltetrahydrofolate. 5,10-Methylenetetrahydrofolate + NADP+ <=> 5,10-Methenyltetrahydrofolate + NADPH (R01220, EC 1.5.1.5). Catalysed by methylenetetrahydrofolate dehydrogenase (NADP+) / methenyltetrahydrofolate cyclohydrolase: LWP59_03690.
(3) 5,10-Methenyltetrahydrofolate <=> 10-Formyltetrahydrofolate. 5,10-Methenyltetrahydrofolate + H2O <=> 10-Formyltetrahydrofolate + H+ (R01655, EC 3.5.4.9). Catalysed by methylenetetrahydrofolate dehydrogenase (NADP+) / methenyltetrahydrofolate cyclohydrolase: LWP59_03690.
(4) 10-Formyltetrahydrofolate <=> Tetrahydrofolate. Reaction R00943. No gene is listed for this step.

## Further reactions
Tetrahydrofolate + N,N-Dimethylglycine => 5,10-Methylenetetrahydrofolate + Sarcosine. N,N-Dimethylglycine + Tetrahydrofolate + Oxygen <=> Sarcosine + 5,10-Methylenetetrahydrofolate + Hydrogen peroxide (R01564, EC 1.5.3.10). Catalysed by dimethylglycine oxidase: LWP59_25030.
5-Methyltetrahydrofolate <=> Tetrahydrofolate. 5-Methyltetrahydrofolate + L-Homocysteine <=> Tetrahydrofolate + L-Methionine (R00946, EC 2.1.1.13). Catalysed by 5-methyltetrahydrofolate--homocysteine methyltransferase: metH (LWP59_15165).
Tetrahydrofolate <=> 5,10-Methylenetetrahydrofolate. [Protein]-S8-aminomethyldihydrolipoyllysine + Tetrahydrofolate <=> Dihydrolipoylprotein + 5,10-Methylenetetrahydrofolate + Ammonia (R04125, EC 2.1.2.10). Catalysed by glycine cleavage system T protein (aminomethyltransferase): gcvT (LWP59_31420).
5,10-Methylenetetrahydrofolate <=> Tetrahydrofolate. 5,10-Methylenetetrahydrofolate + dUMP + NADPH + H+ <=> Tetrahydrofolate + dTMP + NADP+ (R06613, EC 2.1.1.148). Catalysed by thymidylate synthase (FAD): thyX (LWP59_11040).
5,10-Methylenetetrahydrofolate => 5-Methyltetrahydrofolate. 5-Methyltetrahydrofolate + NAD+ <=> 5,10-Methylenetetrahydrofolate + NADH + H+ (R07168, EC 1.5.1.54). Catalysed by methylenetetrahydrofolate reductase (NADH): LWP59_22720, LWP59_30255.
5,10-Methenyltetrahydrofolate => Folinic acid. Folinic acid <=> 5,10-Methenyltetrahydrofolate + H2O (R02300, EC 2.1.2.10). Catalysed by glycine cleavage system T protein (aminomethyltransferase): gcvT.
Folinic acid => 5,10-Methenyltetrahydrofolate. ATP + Folinic acid + H+ <=> ADP + Orthophosphate + 5,10-Methenyltetrahydrofolate (R02301, EC 6.3.3.2). Catalysed by 5-formyltetrahydrofolate cyclo-ligase: LWP59_34810.
5,10-Methenyltetrahydrofolate => Tetrahydrofolate. 5'-Phosphoribosylglycinamide + 5,10-Methenyltetrahydrofolate + H2O <=> 5'-Phosphoribosyl-N-formylglycinamide + Tetrahydrofolate (R04326, EC 2.1.2.2). Catalysed by phosphoribosylglycinamide formyltransferase 1: purN (LWP59_03645).
10-Formyltetrahydrofolate => Tetrahydrofolate. 10-Formyltetrahydrofolate + H2O <=> Formate + Tetrahydrofolate (R00944, EC 3.5.1.10). Catalysed by formyltetrahydrofolate deformylase: purU (LWP59_01950), purU (LWP59_22715).
10-Formyltetrahydrofolate <=> Tetrahydrofolate. 10-Formyltetrahydrofolate + 5'-Phosphoribosylglycinamide <=> Tetrahydrofolate + 5'-Phosphoribosyl-N-formylglycinamide (R04325, EC 2.1.2.2). Catalysed by phosphoribosylglycinamide formyltransferase 1: purN.
10-Formyltetrahydrofolate <=> Tetrahydrofolate. 10-Formyltetrahydrofolate + 1-(5'-Phosphoribosyl)-5-amino-4-imidazolecarboxamide <=> Tetrahydrofolate + 1-(5'-Phosphoribosyl)-5-formamido-4-imidazolecarboxamide (R04560, EC 2.1.2.3). Catalysed by phosphoribosylaminoimidazolecarboxamide formyltransferase / IMP cyclohydrolase: purH (LWP59_03650).
L-Homocysteine => L-Methionine. S-Methyl-L-methionine + L-Homocysteine <=> 2 L-Methionine (R11063, EC 2.1.1.10). Catalysed by homocysteine S-methyltransferase: mmuM (LWP59_14330).

## Other genes on the map
gcvP (LWP59_31425): aminomethyl-transferring glycine dehydrogenase [K00281; EC 1.4.4.2]
lpdA (LWP59_30815): dihydrolipoyl dehydrogenase [K00382; EC 1.8.1.4]
lpdA (LWP59_31330): dihydrolipoyl dehydrogenase [K00382; EC 1.8.1.4]
gcvH (LWP59_14915): glycine cleavage system protein GcvH [K02437]

Name of this pathway: One carbon pool by folate - Amycolatopsis acidiphila
KEGG pathway aacd00670
Class: Metabolism > Metabolism of cofactors and vitamins

## Modules complete in this genome
Betaine biosynthesis, choline => betaine (M00555)
Glycine cleavage system (M00621)
